Pathway: Propanoate metabolism - Blastochloris tepida
KEGG pathway blag00640
Organism: Blastochloris tepida (Prokaryotes > Bacteria > Alphaproteobacteria > Blastochloris)
Genes are placed on KEGG's reference pathway by orthology. The organism may not use every step.
Class: Metabolism > Carbohydrate metabolism

Propanoyl-CoA metabolism, propanoyl-CoA => succinyl-CoA (module M00741, complete in this genome):
Step 1: Propanoyl-CoA => (S)-Methylmalonyl-CoA. ATP + Propanoyl-CoA + HCO3- <=> ADP + Orthophosphate + (S)-Methylmalonyl-CoA (R01859, EC 6.4.1.3). Catalysed by propionyl-CoA carboxylase alpha subunit: pccA (BLTE_17150); propionyl-CoA carboxylase beta subunit: BLTE_17190.
Step 2: (S)-Methylmalonyl-CoA <=> (R)-Methylmalonyl-CoA. (R)-Methylmalonyl-CoA <=> (S)-Methylmalonyl-CoA (R02765, EC 5.1.99.1). Catalysed by methylmalonyl-CoA/ethylmalonyl-CoA epimerase: BLTE_09280.
Step 3: (R)-Methylmalonyl-CoA <=> Succinyl-CoA (R00833, EC 5.4.99.2). Catalysed by methylmalonyl-CoA mutase: mutA_1 (BLTE_29370), mutA_2 (BLTE_31140).

Further reactions:
- Propanoyl-CoA <=> Propenoyl-CoA. Electron-transferring flavoprotein + Propanoyl-CoA <=> Reduced electron-transferring flavoprotein + Propenoyl-CoA (R04432, EC 1.3.8.1). Catalysed by butyryl-CoA dehydrogenase: mmgC_3 (BLTE_26970).
- Propenoyl-CoA <=> 3-Hydroxypropionyl-CoA. 3-Hydroxypropionyl-CoA <=> Propenoyl-CoA + H2O (R03045, EC 4.2.1.17). Catalysed by enoyl-CoA hydratase: BLTE_29300.
- 3-Oxopropanoate => Acetyl-CoA. 3-Oxopropanoate + CoA + NAD+ <=> Acetyl-CoA + CO2 + NADH + H+ (R00705, EC 1.2.1.18, 1.2.1.27). Catalysed by malonate-semialdehyde dehydrogenase (acetylating) / methylmalonate-semialdehyde dehydrogenase: BLTE_19960.
- 3-Oxopropanoate => Acetyl-CoA. 3-Oxopropanoate + CoA + NADP+ <=> Acetyl-CoA + CO2 + NADPH + H+ (R00706, EC 1.2.1.18). Catalysed by malonate-semialdehyde dehydrogenase (acetylating) / methylmalonate-semialdehyde dehydrogenase: BLTE_19960.
- 2-Methylcitrate => (Z)-But-2-ene-1,2,3-tricarboxylate. 2-Methylcitrate <=> (Z)-But-2-ene-1,2,3-tricarboxylate + H2O (R04424, EC 4.2.1.79). Catalysed by 2-methylcitrate dehydratase: BLTE_07000.
- (Z)-But-2-ene-1,2,3-tricarboxylate <=> (2S,3R)-3-Hydroxybutane-1,2,3-tricarboxylate. (2S,3R)-3-Hydroxybutane-1,2,3-tricarboxylate <=> (Z)-But-2-ene-1,2,3-tricarboxylate + H2O (R04425, EC 4.2.1.99). Catalysed by aconitate hydratase 2 / 2-methylisocitrate dehydratase: acnB (BLTE_14870); aconitate hydratase A / 2-methylisocitrate dehydratase: acnA (BLTE_33560).
- Propanoyl-CoA <=> Propionyladenylate. Propionyladenylate + CoA <=> AMP + Propanoyl-CoA (R00926, EC 6.2.1.1, 6.2.1.17). Catalysed by acetyl-CoA synthetase: BLTE_27000, acsA (BLTE_33140), BLTE_35080; propionyl-CoA synthetase: acs (BLTE_32970).
- Propionyladenylate <=> Propanoate. ATP + Propanoate <=> Diphosphate + Propionyladenylate (R01354, EC 6.2.1.1, 6.2.1.17). Catalysed by acetyl-CoA synthetase: BLTE_27000, acsA, BLTE_35080; propionyl-CoA synthetase: acs.
- Propanoyl phosphate <=> Propanoyl-CoA. Propanoyl-CoA + Orthophosphate <=> Propanoyl phosphate + CoA (R00921, EC 2.3.1.8). Catalysed by phosphate acetyltransferase: pta (BLTE_25700).
- Enzyme N6-(dihydrolipoyl)lysine => Enzyme N6-(lipoyl)lysine. Enzyme N6-(dihydrolipoyl)lysine + NAD+ <=> Enzyme N6-(lipoyl)lysine + NADH + H+ (R07618, EC 1.8.1.4). Catalysed by dihydrolipoyl dehydrogenase: BLTE_18680, lpdA (BLTE_31010).
- Propanoate <=> Propanoyl phosphate. ATP + Propanoate <=> ADP + Propanoyl phosphate (R01353, EC 2.7.2.1). Catalysed by acetate kinase: ackA_1 (BLTE_17250), ackA_2 (BLTE_25690).
- Propenoyl-CoA => Propanoyl-CoA. Propanoyl-CoA + NADP+ <=> Propenoyl-CoA + NADPH + H+ (R00919, EC 1.3.1.-). Catalysed by acrylyl-CoA reductase (NADPH): BLTE_01380.
- 3-Oxopropanoate <=> beta-Alanine. L-Alanine + 3-Oxopropanoate <=> Pyruvate + beta-Alanine (R00907, EC 2.6.1.18). Catalysed by beta-alanine--pyruvate transaminase: BLTE_01510.
- beta-Alanine <=> 3-Oxopropanoate. beta-Alanine + 2-Oxoglutarate <=> 3-Oxopropanoate + L-Glutamate (R00908, EC 2.6.1.19). Catalysed by 4-aminobutyrate aminotransferase: gabT (BLTE_16770).
- Acetyl-CoA => Malonyl-CoA. ATP + Acetyl-CoA + HCO3- <=> ADP + Orthophosphate + Malonyl-CoA (R00742, EC 6.4.1.2). Catalysed by acetyl-CoA carboxylase, biotin carboxylase subunit: accC (BLTE_15580); acetyl-CoA carboxylase carboxyl transferase subunit alpha: accA (BLTE_00040); acetyl-CoA carboxylase carboxyl transferase subunit beta: accD (BLTE_29890); acetyl-CoA carboxylase biotin carboxyl carrier protein: accB_1 (BLTE_15570).
- (S)-Methylmalonate semialdehyde => Propanoyl-CoA. (S)-Methylmalonate semialdehyde + CoA + NAD+ <=> Propanoyl-CoA + CO2 + NADH + H+ (R00935, EC 1.2.1.27). Catalysed by malonate-semialdehyde dehydrogenase (acetylating) / methylmalonate-semialdehyde dehydrogenase: BLTE_19960.
- Succinate <=> Succinyl-CoA. ATP + Succinate + CoA <=> ADP + Orthophosphate + Succinyl-CoA (R00405, EC 6.2.1.5). Catalysed by succinyl-CoA synthetase alpha subunit: sucD (BLTE_31050); succinyl-CoA synthetase beta subunit: sucC (BLTE_31070).

Modules complete in this genome:
- Propanoyl-CoA metabolism, propanoyl-CoA => succinyl-CoA (M00741)
